Organism: Triticum dicoccoides
Source: MapMan bin assignment (PLAZA 5.0)

Genes assigned to this bin (2):
- TRIDC5AG044660
- TRIDC5BG048530

MapMan bin: Protein modification > lipidation > Cys-linked prenylation > type-I protein prenyltransferase heterodimer > subunit alpha
Identifier: 18.3.2.1.1
Parent bin: Protein modification > lipidation > Cys-linked prenylation > type-I protein prenyltransferase heterodimer
